One subsystem of EMBL GEMs Agrococcus lahaulensis DSM 17612, a genome-scale metabolic model of Agrococcus lahaulensis DSM 17612: 3 reactions and 2 genes.
The model file names no subsystems; reactions are grouped by the subsystem or pathway that their identifiers have in BiGG, VMH, KEGG or MetaCyc, so a group may be only a fragment of its pathway.

- Allantoin + H2O => Allantoate + H+ in the cytosol. Allantoinase (EC 3.5.2.5), encoded by WP_026372798.1.
- CO2 + 5,10-Methylenetetrahydrofolate + Nicotinamide adenine dinucleotide - reduced + Ammonium => Glycine + Nicotinamide adenine dinucleotide + 5,6,7,8-Tetrahydrofolate in the cytosol. GLYCL 2 (EC 2.1.2.10), encoded by WP_026373460.1.
- 2 H+ + H2O + (-)-Ureidoglycolate => CO2 + Glyoxylate + 2 Ammonium in the cytosol. Ureidoglycolate hydrolase (EC 3.5.3.19), no gene assigned.

Subsystem: Nitrogen metabolism